Pyruvate metabolism in Shewanella algae MARS 14
Subsystem of EMBL GEMs Shewanella algae MARS 14, a genome-scale metabolic model of Shewanella algae MARS 14. It holds 13 reactions and 17 genes.
The model file names no subsystems; reactions are grouped by the subsystem or pathway that their identifiers have in BiGG, VMH, KEGG or MetaCyc, so a group may be only a fragment of its pathway.

reaction | equation | compartment | EC | gene rule | PMID
ACKr: Acetate kinase | Acetate + ATP ⇌ Acetyl phosphate + ADP | cytosol | 2.7.2.15 | ackA or WP_044734056.1 or WP_044735036.1 | -
PTAr: Phosphotransacetylase | Acetyl-CoA + Phosphate ⇌ Acetyl phosphate + Coenzyme A | cytosol | 2.3.1.8 | pta | -
ACS: Acetyl-CoA synthetase | Acetate + ATP + Coenzyme A → Acetyl-CoA + AMP + Diphosphate | cytosol | 6.2.1.1 | WP_044734647.1 | -
ACALD: Acetaldehyde dehydrogenase (acetylating) | Acetaldehyde + Coenzyme A + Nicotinamide adenine dinucleotide ⇌ Acetyl-CoA + H+ + Nicotinamide adenine dinucleotide - reduced | cytosol | 1.2.1.10 | WP_044734500.1 or WP_044735374.1 or (E1N14_RS20895 and WP_044735374.1) | -
ADHEr: Acetaldehyde dehydrogenase | Acetyl-CoA + 2 H+ + 2 Nicotinamide adenine dinucleotide - reduced → Coenzyme A + Ethanol + 2 Nicotinamide adenine dinucleotide | cytosol | - | WP_044734500.1 | -
ALCD2x: Alcohol dehydrogenase (ethanol) | Ethanol + Nicotinamide adenine dinucleotide ⇌ Acetaldehyde + H+ + Nicotinamide adenine dinucleotide - reduced | cytosol | 1.1.1.71 | kdnB or E1N14_RS12430 or WP_044734500.1 or WP_044735441.1 | -
ALCD2ir: Alcohol dehydrogenase  reverse rxn  acetaldehyde   ethanol | Acetaldehyde + H+ + Nicotinamide adenine dinucleotide - reduced → Ethanol + Nicotinamide adenine dinucleotide | cytosol | 1.1.1.71 | kdnB or WP_044735441.1 | -
ALR3: Aldose reductase (acetol) | Acetol + H+ + Nicotinamide adenine dinucleotide phosphate - reduced → (S)-Propane-1,2-diol + Nicotinamide adenine dinucleotide phosphate | cytosol | - | WP_044735374.1 | -
LALDO: D-Lactaldehyde NAD+ oxidoreductase (glutathione-formylating) | Reduced glutathione + D-Lactaldehyde + Nicotinamide adenine dinucleotide ⇌ H+ + (R)-S-Lactoylglutathione + Nicotinamide adenine dinucleotide - reduced | cytosol | - | - | -
LDH_D: D-lactate dehydrogenase | D-Lactate + Nicotinamide adenine dinucleotide ⇌ H+ + Nicotinamide adenine dinucleotide - reduced + Pyruvate | cytosol | 1.1.1.28 | WP_028779460.1 | -
PFL: Pyruvate formate lyase | Coenzyme A + Pyruvate → Acetyl-CoA + Formate | cytosol | 2.3.1.54 | pflB or (pflB and WP_044734325.1) | -
NAabcO: Sodium transport out via ABC system | ATP [cytosol] + H2O [cytosol] + Sodium [cytosol] → ADP [cytosol] + H+ [cytosol] + Phosphate [cytosol] + Sodium [extracellular space] | several | 3.6.3.15, 3.6.3.7 | WP_044735544.1 and WP_044736035.1 | -
OAADC: Oxaloacetate decarboxylase | H+ + Oxaloacetate → CO2 + Pyruvate | cytosol | 4.1.1.3 | WP_044734562.1 | -